Organism: Histidinibacterium lentulum. Proteins placed by automatic annotation (unreviewed entries).

Member: tRNA (guanine(46)-N(7))-methyltransferase (EC 2.1.1.33). Genes: trmB (EAT49_17555, A0A3N2QS85)
  guanosine(46) in tRNA + S-adenosyl-L-methionine = N(7)-methylguanosine(46) in tRNA + S-adenosyl-L-homocysteine [RHEA:42708]

Pathway: N(7)-methylguanine-tRNA biosynthesis (trna modification) in Histidinibacterium lentulum.
